Pathway: Cationic antimicrobial peptide (CAMP) resistance - Vibrio tarriae
KEGG pathway vti01503
Organism: Vibrio tarriae (Prokaryotes > Bacteria > other Gammaproteobacteria > Vibrio)
The steps and any description are KEGG's general ones. This genome's genes are matched to them by orthology.
Only part of this genome's gene assignments is listed here.
Class: Human Diseases > Drug resistance: antimicrobial

[Interactions and regulation (reference wiring, genes placed by orthology)]
* CEQ48_10660 [sapA] binds CEQ48_10655 [sapB].
* CEQ48_10645 [sapD] binds CEQ48_10655 [sapB].
* CEQ48_10640 [sapF] binds CEQ48_10650 [sapC].
* CEQ48_07725 [lpxA] activates KDO2-lipid A.

[Genes]
* CEQ48_07725: acyl-[acyl-carrier-protein]--UDP-N-acetylglucosamine O-acyltransferase [K00677; EC 2.3.1.129]
* CEQ48_17270: N-acetylmuramoyl-L-alanine amidase [K01448; EC 3.5.1.28]
* CEQ48_18820: thiol:disulfide interchange protein [K03673; EC 1.8.4.15]
* CEQ48_02910: phosphoethanolamine transferase [K03760; EC 2.7.8.43]
* CEQ48_07480: peptidyl-prolyl cis-trans isomerase [K03767; EC 5.2.1.8]
* CEQ48_16005: serine endoprotease DegQ [K04771; EC 3.4.21.107]
* CEQ48_05580: two-component system sensor histidine kinase CpxA [K07640; EC 2.7.13.3]
* CEQ48_10660: cationic peptide transport system substrate-binding protein [K19226]
* CEQ48_10655: cationic peptide transport system permease protein [K19227]
* CEQ48_10650: cationic peptide transport system permease protein [K19228]
* CEQ48_10645: cationic peptide transport system ATP-binding protein [K19229]
* CEQ48_10640: cationic peptide transport system ATP-binding protein [K19230]
